Riboflavin biosynthesis in Bradyrhizobium betae

Class: Cofactor biosynthesis. Proteins placed by automatic annotation (unreviewed entries).

Sub-pathway: 2-hydroxy-3-oxobutyl phosphate from D-ribulose 5-phosphate
Step 1 of 1: 3,4-dihydroxy-2-butanone-4-phosphate synthase (EC 4.1.99.12). Genes: B5V03_27970 (A0A4Q1USQ8)
  D-ribulose 5-phosphate = (2S)-2-hydroxy-3-oxobutyl phosphate + formate + H(+) [RHEA:18457]

Sub-pathway: 5-amino-6-(D-ribitylamino)uracil from GTP
Step 2 of 4: diaminohydroxyphosphoribosylaminopyrimidine deaminase (EC 3.5.4.26); 5-amino-6-(5-phosphoribosylamino)uracil reductase (EC 1.1.1.193). Genes: B5V03_20110 (A0A4V1P5Q1)
  2,5-diamino-6-hydroxy-4-(5-phosphoribosylamino)-pyrimidine + H2O + H(+) = 5-amino-6-(5-phospho-D-ribosylamino)uracil + NH4(+) [RHEA:21868]
  5-amino-6-(5-phospho-D-ribitylamino)uracil + NADP(+) = 5-amino-6-(5-phospho-D-ribosylamino)uracil + NADPH + H(+) [RHEA:17845]

Sub-pathway: riboflavin from 2-hydroxy-3-oxobutyl phosphate and 5-amino-6-(D-ribitylamino)uracil
Step 1 of 2: 6,7-dimethyl-8-ribityllumazine synthase (EC 2.5.1.78). Genes: ribH (B5V03_20100, A0A4Q1V4T2), ribH (B5V03_02670, A0A4V1P866)
  (2S)-2-hydroxy-3-oxobutyl phosphate + 5-amino-6-(D-ribitylamino)uracil = 6,7-dimethyl-8-(1-D-ribityl)lumazine + phosphate + 2 H2O + H(+) [RHEA:26152]

Not placed at a step:
Other members. Genes: B5V03_30810 (A0A4Q1URN3)
